AGORA2 Bifidobacterium longum ERR2221141: Galactose metabolism
Organism: Bifidobacterium longum ERR2221141
7 reactions and 12 genes.

1. b-galactosidase (LACZ), EC 3.2.1.23
   H2O + Lactose -> D-Galactose + D-glucose  (cytosol)
   Genes: ERR2221141.contigs.RAST.CDS.1845 or ERR2221141.contigs.RAST.CDS.519 or ERR2221141.contigs.RAST.CDS.1751 or ERR2221141.contigs.RAST.CDS.786 or ERR2221141.contigs.RAST.CDS.517 or ERR2221141.contigs.RAST.CDS.787

2. Galactokinase (GALK), EC 2.7.1.6
   ATP + D-Galactose -> ADP + D-galactopyranose 1-phosphate + H+  (cytosol)
   Genes: ERR2221141.contigs.RAST.CDS.1798

3. Galactose-1-Phosphate Uridylyltransferase (GALT), EC 2.7.7.10, 2.7.7.64
   D-galactopyranose 1-phosphate + H+ + UTP <-> Diphosphate + UDP-D-galactose(2-)  (cytosol)
   Genes: ERR2221141.contigs.RAST.CDS.1797

4. UDPglucose 4-Epimerase (UDPG4E), EC 5.1.3.2
   UDPglucose <-> UDP-D-galactose(2-)  (cytosol)
   Genes: ERR2221141.contigs.RAST.CDS.660 or ERR2221141.contigs.RAST.CDS.632 or ERR2221141.contigs.RAST.CDS.542

5. UDPglucose-Hexose-1-Phosphate Uridylyltransferase (UGLT), EC 2.7.7.12
   D-galactopyranose 1-phosphate + UDPglucose <-> D-Glucose 1-phosphate + UDP-D-galactose(2-)  (cytosol)

6. UTP-Glucose-1-Phosphate Uridylyltransferase (GALU), EC 2.7.7.9
   D-Glucose 1-phosphate + H+ + UTP <-> Diphosphate + UDPglucose  (cytosol)
   Genes: ERR2221141.contigs.RAST.CDS.1034

7. Tagatose-bisphosphate aldolase (TGBPA), EC 4.1.2.40
   D-Tagatose 1,6-biphosphate <-> Dihydroxyacetone phosphate + Glyceraldehyde 3-phosphate  (cytosol)

Genes: ERR2221141.contigs.RAST.CDS.1798, ERR2221141.contigs.RAST.CDS.1797, ERR2221141.contigs.RAST.CDS.1034, ERR2221141.contigs.RAST.CDS.1845, ERR2221141.contigs.RAST.CDS.519, ERR2221141.contigs.RAST.CDS.1751, ERR2221141.contigs.RAST.CDS.786, ERR2221141.contigs.RAST.CDS.517, ERR2221141.contigs.RAST.CDS.787, ERR2221141.contigs.RAST.CDS.660, ERR2221141.contigs.RAST.CDS.632, ERR2221141.contigs.RAST.CDS.542